Protein biosynthesis > translation initiation > Pre-Initiation Complex (PIC) module > eIF2 Met-tRNA binding factor activity > eIF2-GDP recycling complex (eIF2B) > component eIF2B-beta
Dioscorea dumetorum, MapMan bin assignment (PLAZA 5.0)

Identifier: 17.4.1.2.3.2
Parent bin: Protein biosynthesis > translation initiation > Pre-Initiation Complex (PIC) module > eIF2 Met-tRNA binding factor activity > eIF2-GDP recycling complex (eIF2B)

Genes assigned to this bin (3):
- DDU020G0002
- DDU023G0005
- DDU049G0362
